S-adenosyl-L-methionine biosynthesis in Malassezia sympodialis ATCC 42132

Class: Amino-acid biosynthesis. Proteins placed by automatic annotation (unreviewed entries).

Sub-pathway: S-adenosyl-L-methionine from L-methionine
Step 1 of 1: methionine adenosyltransferase (EC 2.5.1.6). Genes: SAM1 (MSYG_3690, M5E7P2)
  L-methionine + ATP + H2O = S-adenosyl-L-methionine + phosphate + diphosphate [RHEA:21080]
